Organism: Glycine soja

Inferred computationally, by protein orthology, from the curated rice pathway; names of forms and residue numbers follow that pathway's proteins.

Steps, following the curated links (steps without a link are placed after those that make their inputs):

Step 1. Formation of LC2:VIL2 complex
Reaction: Homologues of LC2 + Homologues of VIL2 => LC2:VIL2
Takes place in: nucleoplasm
Where:
  Homologues of LC2 = any of LOC114392350, LOC114381166
  Homologues of VIL2 = any of LOC114421177, LOC114368850, LOC114418583, LOC114413598
  LC2:VIL2 = complex of Homologues of LC2, Homologues of VIL2

Step 2. Expression of LF
Outputs: Homologues of LF
Takes place in: nucleoplasm
Inhibitors (-): LC2:VIL2
Where:
  Homologues of LF = any of LOC114375368, LOC114422351, LOC114387723, LOC114419008

Step 3. Expression of Hd1 under short day photoperiod
Outputs: Homologues of Hd1
Takes place in: nucleoplasm
Inhibitors (-): Homologues of LF
Where:
  Homologues of Hd1 = any of LOC114394419, LOC114380795, LOC114422784, LOC114399900
Leads to: step 4

Step 4. Expression of Ghd8 under short day photoperiod
Outputs: Homologues of Ghd8
Takes place in: nucleoplasm
Activators (+): Homologues of Hd1
Where:
  Homologues of Ghd8 = any of LOC114413155, LOC114421908

Step 5. Homodimerization of HAF1
Reaction: 2 Homologues of HAF1 => HAF1 homodimer
Takes place in: nucleoplasm
Where:
  Homologues of HAF1 = any of LOC114419711, LOC114408711, LOC114392856, LOC114386156, LOC114414728, LOC114408712
  HAF1 homodimer = complex of 2 Homologues of HAF1

Step 6. Binding of HAF1 to Hd1
Reaction: HAF1 homodimer + Homologues of Hd1 => Hd1:HAF1
Takes place in: nucleoplasm
Catalysed by: HAF1 homodimer, ubiquitin protein ligase activity
Where:
  Hd1:HAF1 = complex of HAF1 homodimer, Homologues of Hd1

Step 7. Ubiquitin mediated degradation of Hd1
Reaction: Hd1:HAF1 => Homologues of Hd1 ubi
Takes place in: nucleoplasm
Where:
  Homologues of Hd1 ubi = any of LOC114394419 {ubiquitinylated lysine}, LOC114380795 {ubiquitinylated lysine}, LOC114422784 {ubiquitinylated lysine}, LOC114399900 {ubiquitinylated lysine}

Step 8. Expression of COL13
Outputs: Homologues of COL13
Takes place in: nucleoplasm
Activators (+): Homologues of PfrB
Where:
  Homologues of COL13 = any of LOC114407333, LOC114400625
  Homologues of PfrB = any of LOC114367291, LOC114388692

Participating genes (26): LOC114367291, LOC114368850, LOC114375368, LOC114380795, LOC114381166, LOC114386156, LOC114387723, LOC114388692, LOC114392350, LOC114392856, LOC114394419, LOC114399900, LOC114400625, LOC114407333, LOC114408711, LOC114408712, LOC114413155, LOC114413598, LOC114414728, LOC114418583, LOC114419008, LOC114419711, LOC114421177, LOC114421908, LOC114422351, LOC114422784

Name of the pathway: Short day regulated expression of florigens
Plant Reactome R-GSO-8934108; GO: inflorescence development (GO:0010229)

Parent pathway: Inflorescence development